Organism: Triticum dicoccoides
Source: MapMan bin assignment (PLAZA 5.0)

Genes assigned to this bin (7):
TRIDC4AG033120, LOC119335826, TRIDC7AG062540, LOC119288782, LOC119328774, TRIDC4BG017340, LOC119337681

MapMan bin: Phytohormone action > signalling peptides > CRP (cysteine-rich-peptide) category > EC1-peptide activity > EC1-precursor polypeptide
Identifier: 11.10.2.5.1
Parent bin: Phytohormone action > signalling peptides > CRP (cysteine-rich-peptide) category > EC1-peptide activity
